Thiamine diphosphate biosynthesis in Nonlabens spongiae

Class: Cofactor biosynthesis. Proteins placed by automatic annotation (unreviewed entries).

Sub-pathway: thiamine diphosphate from thiamine phosphate
Step 1 of 1: thiamine-phosphate kinase (EC 2.7.4.16). Genes: thiL (BST97_10415, A0A1W6MLB5)
  thiamine phosphate + ATP = thiamine diphosphate + ADP [RHEA:15913]
